EMBL GEMs Acinetobacter qingfengensis ANC 4671: Murein Recycling
Organism: Acinetobacter qingfengensis ANC 4671
27 reactions and 19 genes.
The model file names no subsystems; reactions are grouped by the subsystem or pathway that their identifiers have in BiGG, VMH, KEGG or MetaCyc, so a group may be only a fragment of its pathway.

- N-Acetyl-D-glucosamine(anhydrous)N-Acetylmuramic acid [periplasm] + H+ [periplasm] -> N-Acetyl-D-glucosamine(anhydrous)N-Acetylmuramic acid [cytosol] + H+ [cytosol]. GlcNAc-anhMurNAc transport in via proton symport (periplasm), encoded by WP_070068843.1 or WP_070069225.1.
- N-Acetyl-D-glucosamine(anhydrous)N-Acetylmuramic acid + H2O -> N-Acetyl-D-glucosamine + 1,6-anhydrous-N-Acetylmuramate in the cytosol. N-Acetyl-D-glucosamine(anhydrous)N-Acetylmuramyl beta -1,4-N-acetylglucosaminidase, encoded by WP_070069002.1.
- N-Acetyl-D-glucosamine + ATP -> N-Acetyl-D-glucosamine 6-phosphate + ADP + H+ in the cytosol. N-acetylglucosamine kinase (EC 2.7.1.59), no gene assigned.
- 1,6-anhydrous-N-Acetylmuramate + ATP + H2O -> N-acetylmuramate 6-phosphate + ADP + H+ in the cytosol. 1,6-anhydrous-N-Acetylmuramate kinase, encoded by WP_070071092.1.
- L-alanine-L-glutamate + H2O -> L-Alanine + L-Glutamate in the cytosol. L-alanyl-gamma-L-glutamate peptidase (EC 3.4.13.18), encoded by WP_070071126.1.
- H2O + Two disacharide linked murein units, pentapeptide crosslinked tetrapeptide (A2pm->D-ala) (middle of chain) -> Two linked disacharide pentapeptide and tetrapeptide murein units (uncrosslinked, middle of chain) in the periplasm. Murein D,D-endopeptidase (murein5px4p) (periplasm), encoded by WP_081409267.1.
- H2O + Three disacharide linked murein units (tetrapeptide crosslinked tetrapeptide (A2pm->D-ala) & tetrapeptide corsslinked tetrapeptide (A2pm->D-ala)) (middle of chain) -> Three disacharide linked murein units (tetrapeptide crosslinked tetrapeptide (A2pm->D-ala), one uncrosslinked tetrapaptide) (middle of chain) in the periplasm. Murein D,D-endopeptidase (murein4px4px4p) (periplasm), encoded by WP_081409267.1.
- Three disacharide linked murein units (tetrapeptide crosslinked tetrapeptide (A2pm->D-ala), one uncrosslinked tetrapaptide) (middle of chain) -> N-Acetyl-D-glucosamine(anhydrous)N-Acetylmuramyl-tetrapeptide + Two disacharide linked murein units, tetrapeptide corsslinked tetrapeptide (A2pm->D-ala) (middle of chain) in the periplasm. Murein lytic transglycosylase (murein4px4p4p) (periplasm), encoded by WP_070068712.1 or WP_070068715.1 or WP_070068794.1 or WP_070069734.1 or WP_070070026.1 or WP_081409171.1.
- N-Acetyl-D-glucosamine(anhydrous)N-Acetylmuramyl-tetrapeptide [periplasm] + H+ [periplasm] -> N-Acetyl-D-glucosamine(anhydrous)N-Acetylmuramyl-tetrapeptide [cytosol] + H+ [cytosol]. GlcNAc-anhMurNAc tetrapeptide transport in via proton symport (periplasm), encoded by WP_070068843.1 or WP_070069225.1.
- N-Acetyl-D-glucosamine(anhydrous)N-Acetylmuramyl-tetrapeptide + H2O -> L-alanine-D-glutamate-meso-2,6-diaminoheptanedioate-D-alanine + N-Acetyl-D-glucosamine(anhydrous)N-Acetylmuramic acid in the cytosol. N-Acetyl-D-glucosamine(anhydrous)N-Acetylmuramyl-tetrapeptide amidase, encoded by WP_070070278.1.
- L-alanine-D-glutamate-meso-2,6-diaminoheptanedioate-D-alanine + H2O -> L-alanine-D-glutamate-meso-2,6-diaminoheptanedioate + D-Alanine in the cytosol. Tetrapeptide L,D-carboxypeptidase, encoded by WP_070071024.1.
- L-alanine-D-glutamate-meso-2,6-diaminoheptanedioate + ATP + UDP-N-acetylmuramate -> ADP + H+ + Phosphate + UDP-N-acetylmuramoyl-L-alanyl-D-gamma-glutamyl-meso-2,6-diaminopimelate in the cytosol. UDP-N-acetylmuramate:L-alanyl-gamma-D-glutamyl-meso-diaminopimelate ligase, encoded by WP_070070270.1.
- L-alanine-D-glutamate-meso-2,6-diaminoheptanedioate-D-alanine + ATP + UDP-N-acetylmuramate -> ADP + H+ + Phosphate + UDP-N-acetylmuramoyl-L-alanyl-D-gamma-glutamyl-meso-2,6-diaminopimelate-D-alanine in the cytosol. UDP-N-acetylmuramate:L-alanyl-gamma-D-glutamyl-meso-diaminopimelate-D-alanine ligase, encoded by WP_070070270.1.
- H2O + UDP-N-acetylmuramoyl-L-alanyl-D-gamma-glutamyl-meso-2,6-diaminopimelate-D-alanine -> D-Alanine + UDP-N-acetylmuramoyl-L-alanyl-D-gamma-glutamyl-meso-2,6-diaminopimelate in the cytosol. UDP-N-acetylmuramoyl-L-alanyl-D-gamma-glutamyl-meso-2,6-diaminopimelate-D-alanine L,D-carboxypeptidase, encoded by WP_070071024.1.
- N-Acetyl-D-glucosamine(anhydrous)N-Acetylmuramyl-tetrapeptide + H2O -> D-Alanine + N-Acetyl-D-glucosamine(anhydrous)N-Acetylmuramyl-tripeptide in the cytosol. N-Acetyl-D-glucosamine(anhydrous)N-Acetylmuramyl-tetrapeptide L,D-carboxypeptidase, encoded by WP_070071024.1.
- N-Acetyl-D-glucosamine(anhydrous)N-Acetylmuramyl-tripeptide + H2O -> L-alanine-D-glutamate-meso-2,6-diaminoheptanedioate + N-Acetyl-D-glucosamine(anhydrous)N-Acetylmuramic acid in the cytosol. N-Acetyl-D-glucosamine(anhydrous)N-Acetylmuramyl-tripeptide amidase, encoded by WP_070070278.1.
- N-Acetyl-D-glucosamine(anhydrous)N-Acetylmuramyl-tripeptide + H2O -> N-Acetyl-D-glucosamine + 1,6-anhydrous-N-Acetylmuramyl-tripeptide in the cytosol. N-Acetyl-D-glucosamine(anhydrous)N-Acetylmuramyl-tripeptide beta -1,4-N-acetylglucosaminidase, encoded by WP_070069002.1.
- 1,6-anhydrous-N-Acetylmuramyl-tripeptide + H2O -> L-alanine-D-glutamate-meso-2,6-diaminoheptanedioate + 1,6-anhydrous-N-Acetylmuramate in the cytosol. Anhydrous-N-Acetylmuramyl-tripeptide amidase, encoded by WP_070070278.1.
- N-Acetyl-D-glucosamine(anhydrous)N-Acetylmuramyl-tetrapeptide + H2O -> N-Acetyl-D-glucosamine + 1,6-anhydrous-N-Acetylmuramyl-tetrapeptide in the cytosol. N-Acetyl-D-glucosamine(anhydrous)N-Acetylmuramyl-tetrapeptide beta -1,4-N-acetylglucosaminidase, encoded by WP_070069002.1.
- 1,6-anhydrous-N-Acetylmuramyl-tetrapeptide + H2O -> L-alanine-D-glutamate-meso-2,6-diaminoheptanedioate-D-alanine + 1,6-anhydrous-N-Acetylmuramate in the cytosol. Anhydrous-N-Acetylmuramyl-tetrapeptide amidase, encoded by WP_070070278.1.
- 1,6-anhydrous-N-Acetylmuramyl-tetrapeptide + H2O -> D-Alanine + 1,6-anhydrous-N-Acetylmuramyl-tripeptide in the cytosol. Anhydrous-N-Acetylmuramyl-tetrapeptide L,D-carboxypeptidase, encoded by WP_070071024.1.
- H2O + Two disacharide linked murein units, tetrapeptide corsslinked tetrapeptide (A2pm->D-ala) (middle of chain) -> Two linked disacharide tetrapeptide murein units (uncrosslinked, middle of chain) in the periplasm. Murein D,D-endopeptidase (murein4px4p) (periplasm), encoded by WP_081409267.1.
- Two linked disacharide tetrapeptide murein units (uncrosslinked, middle of chain) -> 2 N-Acetyl-D-glucosamine(anhydrous)N-Acetylmuramyl-tetrapeptide in the periplasm. Murein lytic transglycosylase (murein4p4p) (periplasm), encoded by WP_070068712.1 or WP_070068715.1 or WP_070068794.1 or WP_070069734.1 or WP_070070026.1 or WP_081409171.1.
- H2O + Two disacharide linked murein units, pentapeptide corsslinked tripeptide (A2pm->A2pm) (middle of chain) -> Two linked disacharide pentapeptide and tripeptide murein units (uncrosslinked, middle of chain) in the periplasm. Murein L,D-endopeptidase (murein5px3p) (periplasm), encoded by WP_070068437.1 or WP_070069711.1 or WP_070069925.1 or WP_070071077.1.
- Two linked disacharide tetrapeptide and tripeptide murein units (uncrosslinked, middle of chain) -> N-Acetyl-D-glucosamine(anhydrous)N-Acetylmuramyl-tripeptide + N-Acetyl-D-glucosamine(anhydrous)N-Acetylmuramyl-tetrapeptide in the periplasm. Murein lytic transglycosylase (murein4p3p) (periplasm), encoded by WP_070068712.1 or WP_070068715.1 or WP_070068794.1 or WP_070069734.1 or WP_070070026.1 or WP_081409171.1.
- N-Acetyl-D-glucosamine(anhydrous)N-Acetylmuramyl-tripeptide [periplasm] + H+ [periplasm] -> N-Acetyl-D-glucosamine(anhydrous)N-Acetylmuramyl-tripeptide [cytosol] + H+ [cytosol]. GlcNAc-anhMurNAc tripeptide transport in via proton symport (periplasm), encoded by WP_070068843.1 or WP_070069225.1.
- Two linked disacharide tripeptide murein units (uncrosslinked, middle of chain) -> 2 N-Acetyl-D-glucosamine(anhydrous)N-Acetylmuramyl-tripeptide in the periplasm. Murein lytic transglycosylase (murein3p3p) (periplasm), encoded by WP_070068712.1 or WP_070068715.1 or WP_070068794.1 or WP_070069734.1 or WP_070070026.1 or WP_081409171.1.

Genes: WP_070071024.1, WP_070070278.1, WP_070069002.1, WP_070068843.1, WP_070069225.1, WP_070071092.1, WP_070071126.1, WP_081409267.1, WP_070068437.1, WP_070069711.1, WP_070069925.1, WP_070071077.1, WP_070068712.1, WP_070068715.1, WP_070068794.1, WP_070069734.1, WP_070070026.1, WP_081409171.1, WP_070070270.1